MapMan bin: RNA processing > RNA modification > pseudouridylation
Species: Trifolium pratense
Database: MapMan bin assignment (PLAZA 5.0)
Identifier: 16.5.3
Parent bin: RNA processing > RNA modification
Child terms with annotated genes: RNA processing > RNA modification > pseudouridylation > tRNA pseudouridine synthase (TruA) (8); RNA processing > RNA modification > pseudouridylation > tRNA pseudouridine synthase (TruD) (1); RNA processing > RNA modification > pseudouridylation > dual-specificity tRNA/rRNA pseudouridine synthase (RluA) (6)

RNA processing > RNA modification > pseudouridylation > tRNA pseudouridine synthase (TruA) (8):
- TPR.G25454
- TPR.G27345
- TPR.G4183
- TPR.G27348
- TPR.G12542
- TPR.G32971
- TPR.G2122
- TPR.G23158

RNA processing > RNA modification > pseudouridylation > tRNA pseudouridine synthase (TruD) (1):
- TPR.G6991

RNA processing > RNA modification > pseudouridylation > dual-specificity tRNA/rRNA pseudouridine synthase (RluA) (6):
- TPR.G38245
- TPR.G1805
- TPR.G35256
- TPR.G2629
- TPR.G22316
- TPR.G21601
